Organism: Desulfotomaculum nigrificans CO-1-SRB, genome GCF_000214435.1 (Clostridia); 23 of 26 orthologous groups of one pathway present.

- AlaS, Alanyl-tRNA synthetase (COG0013; EC 6.1.1.7): DESCA_RS08860 (WP_003543261.1, 400 aa), DESCA_RS11475 (WP_013810632.1, 877 aa)
  tRNA(Ala) + L-alanine + ATP = L-alanyl-tRNA(Ala) + AMP + diphosphate
- AsnS, Aspartyl/asparaginyl-tRNA synthetase (COG0017; EC 6.1.1.22): DESCA_RS04180 (WP_013809851.1, 430 aa)
  tRNA(Asn) + L-asparagine + ATP = L-asparaginyl-tRNA(Asn) + AMP + diphosphate + H(+)
- ArgS, Arginyl-tRNA synthetase (COG0018; EC 6.1.1.19): DESCA_RS13625 (WP_013810878.1, 561 aa)
  tRNA(Arg) + L-arginine + ATP = L-arginyl-tRNA(Arg) + AMP + diphosphate
- AspS, Aspartyl-tRNA synthetase (COG0173; EC 6.1.1.12): DESCA_RS11530 (WP_013810635.1, 601 aa)
  tRNA(Asp) + L-aspartate + ATP = L-aspartyl-tRNA(Asp) + AMP + diphosphate
- CysS, Cysteinyl-tRNA synthetase (COG0215; EC 6.1.1.16): DESCA_RS01055 (WP_013809473.1, 486 aa)
  tRNA(Cys) + L-cysteine + ATP = L-cysteinyl-tRNA(Cys) + AMP + diphosphate
- GatA, Asp-tRNAAsn/Glu-tRNAGln amidotransferase A subunit or related amidase (COG0154; EC 6.3.5.7): DESCA_RS08925 (WP_003543235.1, 485 aa)
  L-glutamyl-tRNA(Gln) + L-glutamine + ATP + H2O = L-glutaminyl-tRNA(Gln) + L-glutamate + ADP + phosphate + H(+)
- GatB, Asp-tRNAAsn/Glu-tRNAGln amidotransferase B subunit (COG0064): DESCA_RS08920 (WP_003543238.1, 480 aa)
- GatC, Asp-tRNAAsn/Glu-tRNAGln amidotransferase C subunit (COG0721): DESCA_RS08930 (WP_003543233.1, 93 aa)
- GlyS, Glycyl-tRNA synthetase beta subunit (COG0751; EC 6.1.1.14): DESCA_RS09600 (WP_013810417.1, 694 aa)
  tRNA(Gly) + glycine + ATP = glycyl-tRNA(Gly) + AMP + diphosphate
- GlyQ, Glycyl-tRNA synthetase alpha subunit (COG0752; EC 6.1.1.14): DESCA_RS09605 (WP_003544288.1, 295 aa)
  tRNA(Gly) + glycine + ATP = glycyl-tRNA(Gly) + AMP + diphosphate
- HisS, Histidyl-tRNA synthetase (COG0124; EC 6.1.1.21): DESCA_RS11535 (WP_013810636.1, 419 aa)
  tRNA(His) + L-histidine + ATP = L-histidyl-tRNA(His) + AMP + diphosphate + H(+)
- IleS, Isoleucyl-tRNA synthetase (COG0060; EC 6.1.1.5): DESCA_RS11725 (WP_013810663.1, 930 aa)
  tRNA(Ile) + L-isoleucine + ATP = L-isoleucyl-tRNA(Ile) + AMP + diphosphate
- LeuS, Leucyl-tRNA synthetase (COG0495; EC 6.1.1.4): DESCA_RS09785 (WP_013810435.1, 827 aa)
  tRNA(Leu) + L-leucine + ATP = L-leucyl-tRNA(Leu) + AMP + diphosphate
- LysU, Lysyl-tRNA synthetase (class II) (COG1190; EC 6.1.1.6): DESCA_RS00925 (WP_013809464.1, 509 aa)
  tRNA(Lys) + L-lysine + ATP = L-lysyl-tRNA(Lys) + AMP + diphosphate
- MetG, Methionyl-tRNA synthetase (COG0143; EC 6.1.1.10): DESCA_RS00290 (WP_013809390.1, 514 aa)
  tRNA(Met) + L-methionine + ATP = L-methionyl-tRNA(Met) + AMP + diphosphate
- PheS, Phenylalanyl-tRNA synthetase alpha subunit (COG0016; EC 6.1.1.20): DESCA_RS06310 (WP_013810058.1, 340 aa)
  tRNA(Phe) + L-phenylalanine + ATP = L-phenylalanyl-tRNA(Phe) + AMP + diphosphate + H(+)
- PheT, Phenylalanyl-tRNA synthetase beta subunit (COG0072; EC 6.1.1.20): DESCA_RS06315 (WP_013810059.1, 806 aa)
  tRNA(Phe) + L-phenylalanine + ATP = L-phenylalanyl-tRNA(Phe) + AMP + diphosphate + H(+)
- ProS, Prolyl-tRNA synthetase (COG0442; EC 6.1.1.15): DESCA_RS07775 (WP_013810218.1, 568 aa)
  tRNA(Pro) + L-proline + ATP = L-prolyl-tRNA(Pro) + AMP + diphosphate
- SerS, Seryl-tRNA synthetase (COG0172; EC 6.1.1.11): DESCA_RS00125 (WP_003540827.1, 424 aa)
  (1) tRNA(Ser) + L-serine + ATP = L-seryl-tRNA(Ser) + AMP + diphosphate + H(+). (2) tRNA(Sec) + L-serine + ATP = L-seryl-tRNA(Sec) + AMP + diphosphate + H(+)
- TrpS, Tryptophanyl-tRNA synthetase (COG0180; EC 6.1.1.2): DESCA_RS10505 (WP_003542631.1, 329 aa)
  tRNA(Trp) + L-tryptophan + ATP = L-tryptophyl-tRNA(Trp) + AMP + diphosphate + H(+)
- TyrS, Tyrosyl-tRNA synthetase (COG0162; EC 6.1.1.1): DESCA_RS06395 (WP_013810071.1, 408 aa)
  tRNA(Tyr) + L-tyrosine + ATP = L-tyrosyl-tRNA(Tyr) + AMP + diphosphate + H(+)
- ThrS, Threonyl-tRNA synthetase (COG0441; EC 6.1.1.3): DESCA_RS00195 (WP_013809382.1, 555 aa), DESCA_RS05480 (WP_003543060.1, 636 aa)
  tRNA(Thr) + L-threonine + ATP = L-threonyl-tRNA(Thr) + AMP + diphosphate + H(+)
- ValS, Valyl-tRNA synthetase (COG0525; EC 6.1.1.9): DESCA_RS03705 (WP_013809796.1, 882 aa)
  tRNA(Val) + L-valine + ATP = L-valyl-tRNA(Val) + AMP + diphosphate
Not found in this genome: GRS1 (COG0423), LysS (COG1384), SepRS (COG2024)

Pathway or system: Aminoacyl-tRNA synthetases.
